Organism: Haloarcula amylolytica JCM 13557. Proteins placed by automatic annotation (unreviewed entries).

Sub-pathway: 2-amino-4-hydroxy-6-hydroxymethyl-7,8-dihydropteridine diphosphate from 7,8-dihydroneopterin triphosphate
Step 3 of 4: dihydroneopterin aldolase (EC 4.1.2.25). Genes: mptD (C442_02901, M0KVP1)
  7,8-dihydroneopterin = 6-hydroxymethyl-7,8-dihydropterin + glycolaldehyde [RHEA:10540]
Step 4 of 4: 2-amino-4-hydroxy-6-hydroxymethyldihydropteridine diphosphokinase (EC 2.7.6.3). Genes: mptE (C442_10341, M0KMQ0)
  6-hydroxymethyl-7,8-dihydropterin + ATP = (7,8-dihydropterin-6-yl)methyl diphosphate + AMP + H(+) [RHEA:11412]

Pathway: tetrahydrofolate biosynthesis (cofactor biosynthesis) in Haloarcula amylolytica JCM 13557.
